Organism: Zea mays CML322
Source: MaizeGDB_E2P2_CML322 E2P2 pathway table (computationally predicted pathway/genome database)

Reaction steps:
1. 2 L-arginine + 3 NADPH + H+ + 4 dioxygen => 2 L-citrulline + 2 nitric oxide + 3 NADP+ + 4 H2O (EC 1.14.13.39)
   enzyme: nitric-oxide synthase (NADPH), encoded by Zm00025ab089190, Zm00025ab203670, Zm00025ab218040, Zm00025ab322610
   follows step 3
2. L-aspartate + L-citrulline + ATP => H+ + L-arginino-succinate + diphosphate + AMP (EC 6.3.4.5)
   enzyme: argininosuccinate synthase, encoded by Zm00025ab427750
3. L-arginino-succinate => L-arginine + fumarate (EC 4.3.2.1)
   enzyme: argininosuccinate lyase, encoded by Zm00025ab411600

Genes (6): Zm00025ab089190, Zm00025ab203670, Zm00025ab218040, Zm00025ab322610, Zm00025ab427750, Zm00025ab411600

The pathway described above is: nitric oxide biosynthesis II (mammals)

Identifier: PWY-4983
Synonyms: L-citrulline-NO cycle; L-citrulline-nitric oxide cycle
Pathway class: L-arginine Degradation; Nitric Oxide Biosynthesis; L-arginine Biosynthesis
Evidence in the reference record: computational

Summary (from the reference record of this pathway):
General background: The metabolism of L-arginine comprises various pathways that overlap and interconnect with each other such as the arginine biosynthesis II (acetyl cycle), urea cycle and the citrulline-nitric oxide cycle (this pathway). Nitric oxide (NO), the main product of this cycle, has been established for some time as a unique type of biological messenger in animal cells [PMID 17513437]. Moreover, also plants have been shown to produce NO in a variety of biochemical and chemical processes. NO has been reported to play an important role in signal transduction pathways and is included in such vital physiological responses as modulation of hormonal, wounding and defense responses, and regulation of cell death [PMID 11286923] [PMID 15231269]. About the pathway: The biosynthesis of NO in both plants and animals is primarily catalyzed by nitric oxide synthase (NOS). The debate whether or not NOS exists and operates in plants is ongoing. However, a nitric oxide synthase (AtNOS1) producing NO while converting L-arginine to citrulline has been identified and partially characterized in Arabidopsis thaliana [PMID 14526079]. Nevertheless, the controversies about the enzyme [PMID 17030145] demands further investigation to shed light on biosynthesis and regulation of NO production in plants. Argininosuccinate synthetase (ASS, EC 6.3.4.5) catalyses the condensation of citrulline and aspartate to form argininosuccinate, the immediate precursor of arginine. This enzyme has not yet been identified in Arabidopsis thaliana but the presence of argininosuccinate in Arabidopsis substantiates the existence of the reaction. The final step, the reversible conversion of argininosuccinate to arginate and fumarate catalyzed by the argininosuccinate lyase has been demonstrated in Arabidopsis; the enzyme was partially purified and characterized from Arabidopsis leaves [PMID 17651442]. This enzyme, together with argininosuccinate synthetase is also constituent of the arginine biosynthesis and the urea cycle indicating the complex regulation of these pathways in plants.
